Pathway: Fructose and mannose metabolism - Methylobacterium oryzae
KEGG pathway mor00051
Organism: Methylobacterium oryzae (Prokaryotes > Bacteria > Alphaproteobacteria > Methylobacterium)
Genes are placed on KEGG's reference pathway by orthology. The organism may not use every step.
Class: Metabolism > Carbohydrate metabolism

[GDP-Man biosynthesis, Fru-6P => GDP-Man (module M01000, complete in this genome)]
Step 1: D-Fructose 6-phosphate <=> D-Mannose 6-phosphate. D-Mannose 6-phosphate <=> D-Fructose 6-phosphate (R00772, EC 5.3.1.8). Catalysed by mannose-1-phosphate guanylyltransferase / mannose-6-phosphate isomerase: MOC_5852, MOC_1415.
Step 2: D-Mannose 6-phosphate <=> D-Mannose 1-phosphate (R01818, EC 5.4.2.8). Catalysed by phosphomannomutase: MOC_1441.
Step 3: D-Mannose 1-phosphate => GDP-mannose. GTP + D-Mannose 1-phosphate <=> Diphosphate + GDP-mannose (R00885, EC 2.7.7.13). Catalysed by mannose-1-phosphate guanylyltransferase / mannose-6-phosphate isomerase: MOC_5852, MOC_1415.

[GDP-D-Rha biosynthesis, GDP-Man => GDP-D-Rha (module M01018, complete in this genome)]
Step 1: GDP-mannose => GDP-4-dehydro-6-deoxy-D-mannose. GDP-mannose <=> GDP-4-dehydro-6-deoxy-D-mannose + H2O (R00888, EC 4.2.1.47). Catalysed by GDPmannose 4,6-dehydratase: MOC_1416, gmd (MOC_0180).
Step 2: GDP-4-dehydro-6-deoxy-D-mannose <=> GDP-6-deoxy-D-mannose. GDP-6-deoxy-D-mannose + NAD+ <=> GDP-4-dehydro-6-deoxy-D-mannose + NADH + H+ (R03397, EC 1.1.1.281). Catalysed by GDP-4-dehydro-6-deoxy-D-mannose reductase: MOC_3977, MOC_1268. Alternatively: GDP-6-deoxy-D-mannose + NADP+ <=> GDP-4-dehydro-6-deoxy-D-mannose + NADPH + H+ (R03399, EC 1.1.1.281). Catalysed by GDP-4-dehydro-6-deoxy-D-mannose reductase: MOC_3977, MOC_1268.

[Further reactions]
- GDP-4-dehydro-6-deoxy-D-mannose => GDP-L-fucose. GDP-L-fucose + NADP+ <=> GDP-4-dehydro-6-deoxy-D-mannose + NADPH + H+ (R05692, EC 1.1.1.271). Catalysed by GDP-L-fucose synthase: MOC_3210, MOC_1419, MOC_1446.
- D-Fructose => D-Fructose 6-phosphate. ATP + D-Fructose <=> ADP + D-Fructose 6-phosphate (R00760, EC 2.7.1.4). Catalysed by fructokinase: MOC_2529.
- D-Fructose 1,6-bisphosphate => D-Fructose 6-phosphate. D-Fructose 1,6-bisphosphate + H2O <=> D-Fructose 6-phosphate + Orthophosphate (R00762, EC 3.1.3.11). Catalysed by fructose-1,6-bisphosphatase I: MOC_4080; fructose-1,6-bisphosphatase II / sedoheptulose-1,7-bisphosphatase: glpX (MOC_3285).
- D-Fructose 1,6-bisphosphate <=> D-Glyceraldehyde 3-phosphate. D-Fructose 1,6-bisphosphate <=> Glycerone phosphate + D-Glyceraldehyde 3-phosphate (R01068, EC 4.1.2.13). Catalysed by fructose-bisphosphate aldolase, class II: fba (MOC_0162); fructose-bisphosphate aldolase, class I: MOC_1334.
- D-Glyceraldehyde 3-phosphate <=> Glycerone phosphate (R01015, EC 5.3.1.1). Catalysed by triosephosphate isomerase (TIM): tpiA (MOC_3484).
- D-Fructose 1-phosphate <=> Glycerone phosphate + D-Glyceraldehyde (R02568, EC 4.1.2.13). Catalysed by fructose-bisphosphate aldolase, class II: fba; fructose-bisphosphate aldolase, class I: MOC_1334.
- D-Fructose => D-Fructose 1-phosphate. Protein N(pi)-phospho-L-histidine + D-Fructose <=> Protein histidine + D-Fructose 1-phosphate (R03232, EC 2.7.1.202). Catalysed by fructose PTS system EIIBC or EIIC component: MOC_5506.
- D-Mannose => D-Mannose 6-phosphate. Protein N(pi)-phospho-L-histidine + D-Mannose <=> Protein histidine + D-Mannose 6-phosphate (R02630, EC 2.7.1.191). Catalysed by mannose PTS system EIIA component: MOC_3464.
- 2,4-Diketo-3-deoxy-L-fuconate => (S)-Lactate. 2,4-Diketo-3-deoxy-L-fuconate + H2O <=> (S)-Lactate + Pyruvate (R10691, EC 3.7.1.26). Catalysed by 2,4-didehydro-3-deoxy-L-rhamnonate hydrolase: MOC_5775.
- L-Fuculose 1-phosphate => (S)-Lactaldehyde + Glycerone phosphate. L-Fuculose 1-phosphate <=> Glycerone phosphate + (S)-Lactaldehyde (R02262, EC 4.1.2.17). Catalysed by L-fuculose-phosphate aldolase: MOC_3154.
- 2-Dehydro-3-deoxy-L-fuconate => 2,4-Diketo-3-deoxy-L-fuconate. 2-Dehydro-3-deoxy-L-fuconate + NAD+ <=> 2,4-Diketo-3-deoxy-L-fuconate + NADH + H+ (R10690, EC 1.1.1.434). Catalysed by 2-dehydro-3-deoxy-L-fuconate 4-dehydrogenase: MOC_5609.
- D-Mannitol 1-phosphate <=> Mannitol. D-Mannitol 1-phosphate + H2O <=> Mannitol + Orthophosphate (R02167, EC 3.1.3.22). Catalysed by mannitol-1-/sugar-/sorbitol-6-phosphatase: MOC_3890.

[Modules complete in this genome]
- GDP-L-Fuc biosynthesis, GDP-Man => GDP-L-Fuc (M01016)
- GDP-Man biosynthesis, Fru-6P => GDP-Man (M01000)
- GDP-D-Rha biosynthesis, GDP-Man => GDP-D-Rha (M01018)
